A KEGG organism pathway
Organism: Staphylococcus schweitzeri (Prokaryotes > Bacteria > Bacilli > Staphylococcus)
The steps and any description are KEGG's general ones. This genome's genes are matched to them by orthology.

## Reaction sequence 1
1. L-Serine => O-Phospho-L-serine. ATP + L-Serine <=> ADP + O-Phospho-L-serine (R12344, EC 2.7.1.225). Catalysed by L-serine kinase (ATP) / ParB family transcriptional regulator, heme-responsive regulator: NCTC13712_00077.
2. O-Phospho-L-serine => N-[(2S)-2-Amino-2-carboxyethyl]-L-glutamate. O-Phospho-L-serine + L-Glutamate <=> N-[(2S)-2-Amino-2-carboxyethyl]-L-glutamate + Orthophosphate (R11705, EC 2.5.1.140). Catalysed by N-(2-amino-2-carboxyethyl)-L-glutamate synthase: cysK_1 (NCTC13712_00069).
3. N-[(2S)-2-Amino-2-carboxyethyl]-L-glutamate => L-2,3-Diaminopropanoate. N-[(2S)-2-Amino-2-carboxyethyl]-L-glutamate + NAD+ + H2O <=> 2-Oxoglutarate + L-2,3-Diaminopropanoate + NADH + H+ (R11655, EC 1.5.1.51). Catalysed by N-[(2S)-2-amino-2-carboxyethyl]-L-glutamate dehydrogenase: NCTC13712_00070.
4. L-2,3-Diaminopropanoate + Citrate => 2-[(L-Alanin-3-ylcarbamoyl)methyl]-2-hydroxybutanedioate. ATP + L-2,3-Diaminopropanoate + Citrate <=> AMP + Diphosphate + 2-[(L-Alanin-3-ylcarbamoyl)methyl]-2-hydroxybutanedioate (R12308, EC 6.3.2.54). Catalysed by L-2,3-diaminopropanoate---citrate ligase: iucA_1 (NCTC13712_00073).
5. 2-[(L-Alanin-3-ylcarbamoyl)methyl]-2-hydroxybutanedioate => 2-[(2-Aminoethylcarbamoyl)methyl]-2-hydroxybutanedioate. 2-[(L-Alanin-3-ylcarbamoyl)methyl]-2-hydroxybutanedioate <=> 2-[(2-Aminoethylcarbamoyl)methyl]-2-hydroxybutanedioate + CO2 (R12309, EC 4.1.1.117). Catalysed by 2-[(L-alanin-3-ylcarbamoyl)methyl]-2-hydroxybutanedioate decarboxylase: lysA_1 (NCTC13712_00076).
6. 2-[(2-Aminoethylcarbamoyl)methyl]-2-hydroxybutanedioate => 2-[(L-Alanin-3-ylcarbamoyl)methyl]-3-(2-aminoethylcarbamoyl)-2-hydroxypropanoate. ATP + 2-[(2-Aminoethylcarbamoyl)methyl]-2-hydroxybutanedioate + L-2,3-Diaminopropanoate <=> AMP + Diphosphate + 2-[(L-Alanin-3-ylcarbamoyl)methyl]-3-(2-aminoethylcarbamoyl)-2-hydroxypropanoate (R12311, EC 6.3.2.55). Catalysed by 2-[(L-alanin-3-ylcarbamoyl)methyl]-3-(2-aminoethylcarbamoyl)-2-hydroxypropanoate/diaminobutyryl-citryl-ethanolamine synthase: iucC_2 (NCTC13712_00074).
7. 2-[(L-Alanin-3-ylcarbamoyl)methyl]-3-(2-aminoethylcarbamoyl)-2-hydroxypropanoate => Staphyloferrin B. ATP + 2-[(L-Alanin-3-ylcarbamoyl)methyl]-3-(2-aminoethylcarbamoyl)-2-hydroxypropanoate + 2-Oxoglutarate <=> AMP + Diphosphate + Staphyloferrin B (R12312, EC 6.3.2.56). Catalysed by staphyloferrin B/achromobactin synthase: iucC_1 (NCTC13712_00071).

## Reaction sequence 2
1. L-Ornithine <=> D-Ornithine (R00672, EC 5.1.1.12). Catalysed by ornithine racemase: NCTC13712_02123.
2. D-Ornithine + Citrate => N5-Citryl-D-ornithine. D-Ornithine + Citrate + ATP <=> N5-Citryl-D-ornithine + AMP + Diphosphate (R12353, EC 6.3.2.58). Catalysed by D-ornithine---citrate ligase: iucC_3 (NCTC13712_02126).
3. N5-Citryl-D-ornithine + Citrate => Staphyloferrin A. N5-Citryl-D-ornithine + Citrate + ATP <=> Staphyloferrin A + AMP + Diphosphate (R12354, EC 6.3.2.57). Catalysed by staphyloferrin A synthase: iucA_2 (NCTC13712_02124).

The pathway described above: Biosynthesis of various siderophores - Staphylococcus schweitzeri
KEGG pathway ssh00975
Class: Metabolism > Biosynthesis of other secondary metabolites

## Modules complete in this genome
  Staphyloferrin B biosynthesis, L-serine => staphyloferrin B (M00875)
  Staphyloferrin A biosynthesis, L-ornithine => staphyloferrin A (M00876)
